Histidine metabolism - Hylemonella gracilis
KEGG pathway hgr00340
Organism: Hylemonella gracilis (Prokaryotes > Bacteria > Betaproteobacteria > Hylemonella)
Projected from a reference pathway through KEGG orthologs, so not all of it need apply to this organism.
Class: Metabolism > Amino acid metabolism

[Histidine biosynthesis, PRPP => histidine (module M00026, complete in this genome)]
1. 5-Phospho-alpha-D-ribose 1-diphosphate <=> 1-(5-Phospho-D-ribosyl)-ATP. 1-(5-Phospho-D-ribosyl)-ATP + Diphosphate <=> ATP + 5-Phospho-alpha-D-ribose 1-diphosphate (R01071, EC 2.4.2.17). Catalysed by ATP phosphoribosyltransferase: DW355_08170; ATP phosphoribosyltransferase regulatory subunit: DW355_13285.
2. 1-(5-Phospho-D-ribosyl)-ATP => Phosphoribosyl-AMP. 1-(5-Phospho-D-ribosyl)-ATP + H2O <=> Phosphoribosyl-AMP + Diphosphate (R04035, EC 3.6.1.31). Catalysed by phosphoribosyl-ATP pyrophosphohydrolase: DW355_08230.
3. Phosphoribosyl-AMP => 5-(5-Phospho-D-ribosylaminoformimino)-1-(5-phosphoribosyl)-imidazole-4-carboxamide. Phosphoribosyl-AMP + H2O <=> 5-(5-Phospho-D-ribosylaminoformimino)-1-(5-phosphoribosyl)-imidazole-4-carboxamide (R04037, EC 3.5.4.19). Catalysed by phosphoribosyl-AMP cyclohydrolase: DW355_08225.
4. 5-(5-Phospho-D-ribosylaminoformimino)-1-(5-phosphoribosyl)-imidazole-4-carboxamide <=> N-(5'-Phospho-D-1'-ribulosylformimino)-5-amino-1-(5''-phospho-D-ribosyl)-4-imidazolecarboxamide (R04640, EC 5.3.1.16). Catalysed by phosphoribosylformimino-5-aminoimidazole carboxamide ribotide isomerase: hisA (DW355_08205).
5. N-(5'-Phospho-D-1'-ribulosylformimino)-5-amino-1-(5''-phospho-D-ribosyl)-4-imidazolecarboxamide => D-erythro-1-(Imidazol-4-yl)glycerol 3-phosphate. N-(5'-Phospho-D-1'-ribulosylformimino)-5-amino-1-(5''-phospho-D-ribosyl)-4-imidazolecarboxamide + L-Glutamine <=> D-erythro-1-(Imidazol-4-yl)glycerol 3-phosphate + 1-(5'-Phosphoribosyl)-5-amino-4-imidazolecarboxamide + L-Glutamate (R04558, EC 4.3.2.10). Catalysed by imidazole glycerol-phosphate synthase subunit HisF: DW355_08220; imidazole glycerol-phosphate synthase subunit HisH: DW355_08200.
6. D-erythro-1-(Imidazol-4-yl)glycerol 3-phosphate => 3-(Imidazol-4-yl)-2-oxopropyl phosphate. D-erythro-1-(Imidazol-4-yl)glycerol 3-phosphate <=> 3-(Imidazol-4-yl)-2-oxopropyl phosphate + H2O (R03457, EC 4.2.1.19). Catalysed by imidazoleglycerol-phosphate dehydratase: DW355_08195.
7. 3-(Imidazol-4-yl)-2-oxopropyl phosphate <=> L-Histidinol phosphate. L-Histidinol phosphate + 2-Oxoglutarate <=> 3-(Imidazol-4-yl)-2-oxopropyl phosphate + L-Glutamate (R03243, EC 2.6.1.9). Catalysed by histidinol-phosphate aminotransferase: DW355_03220, DW355_08190, DW355_11875.
8. L-Histidinol phosphate => L-Histidinol. Reaction R03013. No gene is listed for this step.
9. L-Histidinol => L-Histidinal. L-Histidinol + NAD+ <=> L-Histidinal + NADH + H+ (R03012, EC 1.1.1.23). Catalysed by histidinol dehydrogenase: hisD (DW355_08175).
10. L-Histidinal => L-Histidine. L-Histidinal + H2O + NAD+ <=> L-Histidine + NADH + H+ (R01163, EC 1.1.1.23). Catalysed by histidinol dehydrogenase: hisD.

[Histidine degradation, histidine => N-formiminoglutamate => glutamate (module M00045, complete in this genome)]
1. L-Histidine => Urocanate. L-Histidine <=> Urocanate + Ammonia (R01168, EC 4.3.1.3). Catalysed by histidine ammonia-lyase: hutH (DW355_03245).
2. Urocanate => 4-Imidazolone-5-propanoate. 4-Imidazolone-5-propanoate <=> Urocanate + H2O (R02914, EC 4.2.1.49). Catalysed by urocanate hydratase: DW355_03240.
3. 4-Imidazolone-5-propanoate => N-Formimino-L-glutamate. 4-Imidazolone-5-propanoate + H2O <=> N-Formimino-L-glutamate (R02288, EC 3.5.2.7). Catalysed by imidazolonepropionase: DW355_03230.
4. N-Formimino-L-glutamate => N-Formyl-L-glutamate. N-Formimino-L-glutamate + H2O <=> N-Formyl-L-glutamate + Ammonia (R02286, EC 3.5.3.13). Catalysed by formimidoylglutamate deiminase: DW355_03215.
5. N-Formyl-L-glutamate => L-Glutamate. N-Formyl-L-glutamate + H2O <=> Formate + L-Glutamate (R00525, EC 3.5.1.68). Catalysed by N-formylglutamate deformylase: hutG (DW355_03210).

[Further reactions]
Imidazole-4-acetaldehyde => Imidazole-4-acetate. Imidazole-4-acetaldehyde + NAD+ + H2O <=> Imidazole-4-acetate + NADH + H+ (R04065, EC 1.2.1.3). Catalysed by aldehyde dehydrogenase (NAD+): DW355_08960.

[Modules complete in this genome]
Histidine biosynthesis, PRPP => histidine (M00026)
Histidine degradation, histidine => N-formiminoglutamate => glutamate (M00045)
